Organism: Bipolaricaulis sanaerobius (SeqCode). Proteins placed by automatic annotation (unreviewed entries).

Sub-pathway: CoA from (R)-pantothenate
Step 1 of 5: pantothenate kinase (EC 2.7.1.33). Genes: coaX (BARAN1_0992, A0A2X3KZU7)
  (R)-pantothenate + ATP = (R)-4'-phosphopantothenate + ADP + H(+) [RHEA:16373]
Step 4 of 5: pantetheine-phosphate adenylyltransferase (EC 2.7.7.3). Genes: coaD (BARAN1_0284, A0A2X3KZG3)
  (R)-4'-phosphopantetheine + ATP + H(+) = 3'-dephospho-CoA + diphosphate [RHEA:19801]
Step 5 of 5: dephospho-CoA kinase (EC 2.7.1.24). Genes: coaE (BARAN1_1162, A0A2X3MMK2)
  3'-dephospho-CoA + ATP = ADP + CoA + H(+) [RHEA:18245]

Pathway: coenzyme A biosynthesis (cofactor biosynthesis) in Bipolaricaulis sanaerobius (SeqCode).
